Cobalamine/B12 biosynthesis in Halovenus salina JCM 30072

Genome GCF_026410925.1 (Euryarchaeota); 19 of 24 orthologous groups present.

- CysG, Uroporphyrinogen-III C-methyltransferase (COG0007; EC 2.1.1.107): OSC37_RS01520 (WP_267162842.1, 282 aa), OSC37_RS09160 (WP_267161166.1, 297 aa)
  uroporphyrinogen III + 2 S-adenosyl-L-methionine = precorrin-2 + 2 S-adenosyl-L-homocysteine + H(+)
- CobF, Precorrin-2 methylase (COG2243; EC 2.1.1.130): OSC37_RS09250 (WP_267161184.1, 240 aa)
  precorrin-2 + S-adenosyl-L-methionine = precorrin-3A + S-adenosyl-L-homocysteine + H(+)
- CobJ, Precorrin-3B methylase (COG1010; EC 2.1.1.131): OSC37_RS09230 (WP_267161180.1, 326 aa), OSC37_RS09235 (WP_267161181.1, 300 aa)
  precorrin-3B + S-adenosyl-L-methionine = precorrin-4 + S-adenosyl-L-homocysteine + 3 H(+)
- CobM, Precorrin-4 methylase (COG2875; EC 2.1.1.133;EC 2.1.1.271): OSC37_RS09245 (WP_267161183.1, 294 aa)
  precorrin-4 + S-adenosyl-L-methionine = precorrin-5 + S-adenosyl-L-homocysteine; Co-precorrin-4 + S-adenosyl-L-methionine = Co-precorrin-5A + S-adenosyl-L-homocysteine + H(+)
- CobL, Precorrin-6B methylase 1 (COG2241; EC 2.1.1.132): OSC37_RS00635 (WP_267162672.1, 247 aa)
  precorrin-6B + 2 S-adenosyl-L-methionine = precorrin-8X + 2 S-adenosyl-L-homocysteine + CO2 + 3 H(+)
- CobL, Precorrin-6B methylase 2 (COG2242; EC 2.1.1.132): OSC37_RS09255 (WP_267161185.1, 188 aa)
  precorrin-6B + 2 S-adenosyl-L-methionine = precorrin-8X + 2 S-adenosyl-L-homocysteine + CO2 + 3 H(+)
- CobH, Precorrin-8X methylmutase CbiC/CobH (COG2082; EC 5.4.99.61): OSC37_RS09175 (WP_267161169.1, 229 aa)
  precorrin-8X + 3 H(+) = hydrogenobyrinate
- CobB, Cobyrinic acid a,c-diamide synthase (COG1797; EC 6.3.5.9;EC6.3.5.11): OSC37_RS06230 (WP_267163734.1, 438 aa)
  hydrogenobyrinate + 2 L-glutamine + 2 ATP + 2 H2O = hydrogenobyrinate a,c-diamide + 2 L-glutamate + 2 ADP + 2 phosphate + 2 H(+); cob(II)yrinate + 2 L-glutamine + 2 ATP + 2 H2O = cob(II)yrinate a,c diamide + 2 L-glutamate + 2 ADP + 2 phosphate + 2 H(+)
- CobN, Cobalamin biosynthesis protein CobN, Mg-chelatase (COG1429; EC 6.6.1.2): OSC37_RS09180 (WP_267161170.1, 1297 aa)
  hydrogenobyrinate a,c-diamide + Co(2+) + ATP + H2O = cob(II)yrinate a,c diamide + ADP + phosphate + 5 H(+)
- BtuR, ATP:corrinoid adenosyltransferase (COG2109; EC 2.5.1.17): OSC37_RS00640 (WP_267162673.1, 226 aa)
  (1) 2 cob(II)alamin + reduced [electron-transfer flavoprotein] + 2 ATP = 2 adenosylcob(III)alamin + 2 triphosphate + oxidized [electron-transfer flavoprotein] + 3 H(+). (2) 2 cob(II)yrinate a,c diamide + reduced [electron-transfer flavoprotein] + 2 ATP = 2 adenosylcob(III)yrinate a,c-diamide + 2 triphosphate + oxidized [electron-transfer flavoprotein] + 3 H(+)
- PduO, Cob(II)alamin adenosyltransferase (COG2096; EC 2.5.1.17): OSC37_RS12690 (WP_267161808.1, 178 aa)
  (1) 2 cob(II)alamin + reduced [electron-transfer flavoprotein] + 2 ATP = 2 adenosylcob(III)alamin + 2 triphosphate + oxidized [electron-transfer flavoprotein] + 3 H(+). (2) 2 cob(II)yrinate a,c diamide + reduced [electron-transfer flavoprotein] + 2 ATP = 2 adenosylcob(III)yrinate a,c-diamide + 2 triphosphate + oxidized [electron-transfer flavoprotein] + 3 H(+)
- CobQ, Cobyric acid synthase (COG1492; EC 6.3.5.10): OSC37_RS00645 (WP_267162674.1, 503 aa)
  adenosylcob(III)yrinate a,c-diamide + 4 L-glutamine + 4 ATP + 4 H2O = adenosylcob(III)yrate + 4 L-glutamate + 4 ADP + 4 phosphate + 4 H(+)
- CbiB, Cobalamin biosynthesis protein CobD/CbiB (COG1270; EC 6.3.1.10): OSC37_RS00655 (WP_267162676.1, 317 aa)
  (1) (R)-1-aminopropan-2-yl phosphate + adenosylcob(III)yrate + ATP = adenosylcob(III)inamide phosphate + ADP + phosphate + H(+). (2) (R)-1-aminopropan-2-ol + adenosylcob(III)yrate + ATP = adenosylcob(III)inamide + ADP + phosphate + H(+)
- CobY, GTP:adenosylcobinamide-phosphate guanylyltransferase (COG2266; EC 2.7.7.62): OSC37_RS00665 (WP_267164135.1, 180 aa)
  adenosylcob(III)inamide phosphate + GTP + H(+) = adenosylcob(III)inamide-GDP + diphosphate
- CobS, Cobalamin synthase CobS (adenosylcobinamide-GDP ribazoletransferase) (COG0368; EC 2.7.8.26): OSC37_RS00660 (WP_267162677.1, 247 aa)
  (1) alpha-ribazole + adenosylcob(III)inamide-GDP = adenosylcob(III)alamin + GMP + H(+). (2) alpha-ribazole 5'-phosphate + adenosylcob(III)inamide-GDP = adenosylcob(III)alamin 5'-phosphate + GMP + H(+)
- SirB, Sirohydrochlorin ferrochelatase (COG2138; EC 4.99.1.3): OSC37_RS01525 (WP_267162843.1, 491 aa), OSC37_RS09170 (WP_267161168.1, 258 aa), OSC37_RS09215 (WP_267161177.1, 406 aa)
  (1) Co-sirohydrochlorin + 2 H(+) = sirohydrochlorin + Co(2+). (2) Co-precorrin-2 + 3 H(+) = precorrin-2 + Co(2+)
- CbiG, Cobalt-precorrin 5A hydrolase (COG2073; EC 3.7.1.12): OSC37_RS09240 (WP_267161182.1, 327 aa)
  Co-precorrin-5A + H2O = Co-precorrin-5B + acetaldehyde + H(+)
- CobT, NaMN:DMB phosphoribosyltransferase (COG2038; EC 2.4.2.21): OSC37_RS00670 (WP_267162678.1, 335 aa)
  5,6-dimethylbenzimidazole + nicotinate beta-D-ribonucleotide = alpha-ribazole 5'-phosphate + nicotinate + H(+)
- CbiZ, Adenosylcobinamide hydrolase (COG1865; EC 3.5.1.90): OSC37_RS00680 (WP_267162680.1, 233 aa)
  adenosylcob(III)inamide + H2O = (R)-1-aminopropan-2-ol + adenosylcob(III)yrate
Not found in this genome: CobK (COG2099), CobT2 (COG4547), CobU (COG2087), CbiK (COG4822), CbiD (COG1903)
